A KEGG organism pathway
Organism: Candidatus Riesia pediculischaeffi (Prokaryotes > Bacteria > Enterobacteria > Riesia)
The steps and any description are KEGG's general ones. This genome's genes are matched to them by orthology.
Only part of this genome's gene assignments is listed here.

[Reactions]
3-Dehydroshikimate <=> Shikimate. Shikimate + NADP+ <=> 3-Dehydroshikimate + NADPH + H+ (R02413, EC 1.1.1.25). Catalysed by shikimate dehydrogenase: AOQ87_00795.
Shikimate => Shikimate 3-phosphate. ATP + Shikimate <=> ADP + Shikimate 3-phosphate (R02412, EC 2.7.1.71). Catalysed by shikimate kinase: aroK (AOQ87_00305).

This pathway is Phenylalanine, tyrosine and tryptophan biosynthesis - Candidatus Riesia pediculischaeffi.
KEGG pathway rped00400
Class: Metabolism > Amino acid metabolism

[Modules complete in this genome]
Shikimate pathway, phosphoenolpyruvate + erythrose-4P => chorismate (M00022)
